Organism: Cellulomonas humilata. Proteins placed by automatic annotation (unreviewed entries).

Sub-pathway: L-valine from pyruvate
Step 1 of 4: acetolactate synthase (EC 2.2.1.6). Genes: HP550_13990 (A0A7Y6A3E3), ilvN (HP550_13995, A0A7Y6A4M7)
  2 pyruvate + H(+) = (2S)-2-acetolactate + CO2 [RHEA:25249]
Step 2 of 4: ketol-acid reductoisomerase (NADP(+)) (EC 1.1.1.86); ketol-acid reductoisomerase [NAD(P)(+)] (EC 1.1.1.383). Genes: ilvC (HP550_14000, A0A7Y6A2E2)
  (2R)-2,3-dihydroxy-3-methylbutanoate + NADP(+) = (2S)-2-acetolactate + NADPH + H(+) [RHEA:22068]
  (2R,3R)-2,3-dihydroxy-3-methylpentanoate + NADP(+) = (S)-2-ethyl-2-hydroxy-3-oxobutanoate + NADPH + H(+) [RHEA:13493]
Step 3 of 4: dihydroxy-acid dehydratase (EC 4.2.1.9). Genes: ilvD (HP550_13945, A0A7Y6DYU2)
  (2R)-2,3-dihydroxy-3-methylbutanoate = 3-methyl-2-oxobutanoate + H2O [RHEA:24809]
  (2R,3R)-2,3-dihydroxy-3-methylpentanoate = (S)-3-methyl-2-oxopentanoate + H2O [RHEA:27694]
Step 4 of 4: branched-chain-amino-acid transaminase (EC 2.6.1.42). Genes: HP550_14015 (A0A7Y6DY70)
  L-leucine + 2-oxoglutarate = 4-methyl-2-oxopentanoate + L-glutamate [RHEA:18321]
  L-valine + 2-oxoglutarate = 3-methyl-2-oxobutanoate + L-glutamate [RHEA:24813]
  L-isoleucine + 2-oxoglutarate = (S)-3-methyl-2-oxopentanoate + L-glutamate [RHEA:24801]

Pathway: L-valine biosynthesis (amino-acid biosynthesis) in Cellulomonas humilata.
